FAD biosynthesis in Brachyspira suanatina

Class: Cofactor biosynthesis. Proteins placed by automatic annotation (unreviewed entries).

Sub-pathway: FAD from FMN
Step 1 of 1: FAD synthase (EC 2.7.7.2); riboflavin kinase (EC 2.7.1.26). Genes: BRSU_1833 (A0A0G4K8U9)
  FMN + ATP + H(+) = FAD + diphosphate [RHEA:17237]
  riboflavin + ATP = FMN + ADP + H(+) [RHEA:14357]
